Fatty acid synthesis in Streptococcus sanguinis SK1057
Subsystem of AGORA2 Streptococcus sanguinis SK1057, a genome-scale metabolic model of Streptococcus sanguinis SK1057, version 2.01. It holds 105 reactions and 5 genes.

1. 10-methyl-undecanoyl-ACPmalonyl-[acyl-carrier-protein] C-acyltransferase (decarboxylating), EC 2.3.1.41
   10-methyl-undecanoyl-ACP + H+ + Malonyl-[acyl-carrier protein] -> 12-methyl-3-oxo-tridecanoyl-ACP + acyl carrier protein + CO2  (cytosol)
   Genes: HMPREF9394_RS08580 and HMPREF9394_RS08555

2. 12-methyl-3-oxo-tridecanoyl-ACPNADP+ oxidoreductase, EC 1.1.1.100
   12-methyl-3-oxo-tridecanoyl-ACP + H+ + NADPH <-> 12-methyl-3-hydroxy-tridecanoyl-ACP + NADP+  (cytosol)
   Genes: HMPREF9394_RS08560

3. 12-methyl-tridecanoyl-ACPmalonyl-[acyl-carrier-protein] C-acyltransferase (decarboxylating), EC 2.3.1.41
   12-methyl-tridecanoyl-ACP + H+ + Malonyl-[acyl-carrier protein] -> 14-methyl-3-oxo-pentadecanoyl-ACP + acyl carrier protein + CO2  (cytosol)
   Genes: HMPREF9394_RS08555 and HMPREF9394_RS08580

4. 14-methyl-3-oxo-pentadecanoyl-ACPNADP+ oxidoreductase, EC 1.1.1.100
   14-methyl-3-oxo-pentadecanoyl-ACP + H+ + NADPH <-> 14-methyl-3-hydroxy-pentadecanoyl-ACP + NADP+  (cytosol)
   Genes: HMPREF9394_RS08560

5. 2-methylpropionyl-ACPmalonyl-[acyl-carrier-protein] C-acyltransferase (decarboxylating), EC 2.3.1.41
   2-methylpropionyl-ACP,isobutyryl-ACP + H+ + Malonyl-[acyl-carrier protein] -> 4-methyl-3-oxo-pentanoyl-ACP + acyl carrier protein + CO2  (cytosol)
   Genes: HMPREF9394_RS08580 and HMPREF9394_RS08555

6. 4-methyl-3-oxo-pentanoyl-ACPNADP+ oxidoreductase, EC 1.1.1.100
   4-methyl-3-oxo-pentanoyl-ACP + H+ + NADPH <-> 4-methyl-3-hydroxy-pentanoyl-ACP + NADP+  (cytosol)
   Genes: HMPREF9394_RS08560

7. 3-methylbutanoyl-ACPmalonyl-[acyl-carrier-protein] C-acyltransferase (decarboxylating), EC 2.3.1.41
   3-methylbutanoyl-ACP,isovaleryl-ACP + H+ + Malonyl-[acyl-carrier protein] -> 5-methyl-3-oxo-hexanoyl-ACP + acyl carrier protein + CO2  (cytosol)
   Genes: HMPREF9394_RS08555 and HMPREF9394_RS08580

8. 5-methyl-3-oxo-hexanoyl-ACPNADP+ oxidoreductase, EC 1.1.1.100
   5-methyl-3-oxo-hexanoyl-ACP + H+ + NADPH <-> 5-methyl-3-hydroxy-hexanoyl-ACP + NADP+  (cytosol)
   Genes: HMPREF9394_RS08560

9. 5-methyl-3-hydroxy-hexanoyl-ACP hydro-lyase, EC 4.2.1.59
   5-methyl-3-hydroxy-hexanoyl-ACP -> 5-methyl-trans-hex-2-enoyl-ACP + H2O  (cytosol)

10. 5mthex2eACP[c][e]:nad[c]P+ oxidoreductase (A-specific), EC 1.3.1.10
   5-methyl-trans-hex-2-enoyl-ACP + H+ + NADPH -> 5-methyl-hexanoyl-ACP + NADP+  (cytosol)

11. 5-methyl-hexanoyl-ACPmalonyl-[acyl-carrier-protein] C-acyltransferase (decarboxylating), EC 2.3.1.41
   5-methyl-hexanoyl-ACP + H+ + Malonyl-[acyl-carrier protein] -> 7-methyl-3-oxo-octanoyl-ACP + acyl carrier protein + CO2  (cytosol)
   Genes: HMPREF9394_RS08580 and HMPREF9394_RS08555

12. 7-methyl-3-oxo-octanoyl-ACPNADP+ oxidoreductase, EC 1.1.1.100
   7-methyl-3-oxo-octanoyl-ACP + H+ + NADPH <-> 7-methyl-3-hydroxy-octanoyl-ACP + NADP+  (cytosol)
   Genes: HMPREF9394_RS08560

13. 7-methyl-3-hydroxy-octanoyl-ACP hydro-lyase, EC 4.2.1.59
   7-methyl-3-hydroxy-octanoyl-ACP -> 7-methyl-trans-oct-2-enoyl-ACP + H2O  (cytosol)

14. 7mtoct2eACP[c][e]:nad[c]P+ oxidoreductase (A-specific), EC 1.3.1.10
   7-methyl-trans-oct-2-enoyl-ACP + H+ + NADPH -> 7-methyl-octanoyl-ACP + NADP+  (cytosol)

15. 7-methyl-octanoyl-ACPmalonyl-[acyl-carrier-protein] C-acyltransferase (decarboxylating), EC 2.3.1.41
   7-methyl-octanoyl-ACP + H+ + Malonyl-[acyl-carrier protein] -> 9-methyl-3-oxo-decanoyl-ACP + acyl carrier protein + CO2  (cytosol)
   Genes: HMPREF9394_RS08580 and HMPREF9394_RS08555

16. 9-methyl-3-oxo-decanoyl-ACPNADP+ oxidoreductase, EC 1.1.1.100
   9-methyl-3-oxo-decanoyl-ACP + H+ + NADPH <-> 9-methyl-3-hydroxy-decanoyl-ACP + NADP+  (cytosol)
   Genes: HMPREF9394_RS08560

17. 9-methyl-3-hydroxy-decanoyl-ACP hydro-lyase, EC 4.2.1.59
   9-methyl-3-hydroxy-decanoyl-ACP -> 9-methyl-trans-dec-2-enoyl-ACP + H2O  (cytosol)

18. 9-methyl-trans-dec-2-enoyl-ACPNAD+ oxidoreductase (A-specific), EC 1.3.1.9
   9-methyl-trans-dec-2-enoyl-ACP + H+ + NADH -> 9-methyl-decanoyl-ACP + NAD+  (cytosol)

19. 9-methyl-decanoyl-ACPmalonyl-[acyl-carrier-protein] C-acyltransferase (decarboxylating), EC 2.3.1.41
   9-methyl-decanoyl-ACP + H+ + Malonyl-[acyl-carrier protein] -> 11-methyl-3-oxo-dodecanoyl-ACP + acyl carrier protein + CO2  (cytosol)
   Genes: HMPREF9394_RS08580 and HMPREF9394_RS08555

20. 11-methyl-3-oxo-dodecanoyl-ACPNADP+ oxidoreductase, EC 1.1.1.100
   11-methyl-3-oxo-dodecanoyl-ACP + H+ + NADPH <-> 11-methyl-3-hydroxy-dodecanoyl-ACP + NADP+  (cytosol)
   Genes: HMPREF9394_RS08560

21. 11-methyl-3-hydroxy-dodecanoyl-ACP hydro-lyase, EC 4.2.1.59
   11-methyl-3-hydroxy-dodecanoyl-ACP -> 11-methyl-trans-dodec-2-enoyl-ACP + H2O  (cytosol)

22. 11-methyl-trans-dodec-2-enoyl-ACPNAD+ oxidoreductase (A-specific), EC 1.3.1.9
   11-methyl-trans-dodec-2-enoyl-ACP + H+ + NADH -> 11-methyl-dodecanoyl-ACP + NAD+  (cytosol)

23. 11-methyl-dodecanoyl-ACPmalonyl-[acyl-carrier-protein] C-acyltransferase (decarboxylating), EC 2.3.1.41
   11-methyl-dodecanoyl-ACP + H+ + Malonyl-[acyl-carrier protein] -> 13-methyl-3-oxo-tetra-decanoyl-ACP + acyl carrier protein + CO2  (cytosol)
   Genes: HMPREF9394_RS08555 and HMPREF9394_RS08580

24. 13-methyl-3-oxo-tetra-decanoyl-ACPNADP+ oxidoreductase, EC 1.1.1.100
   13-methyl-3-oxo-tetra-decanoyl-ACP + H+ + NADPH <-> 13-methyl-3-hydroxy-tetra-decanoyl-ACP + NADP+  (cytosol)
   Genes: HMPREF9394_RS08560

25. 13-methyl-3-hydroxy-tetra-decanoyl-ACP hydro-lyase, EC 4.2.1.59
   13-methyl-3-hydroxy-tetra-decanoyl-ACP -> 13-methyl-trans-tetra-dec-2-enoyl-ACP + H2O  (cytosol)

26. 13-methyl-trans-tetra-dec-2-enoyl-ACPNAD+ oxidoreductase (A-specific), EC 1.3.1.9
   13-methyl-trans-tetra-dec-2-enoyl-ACP + H+ + NADH -> 13-methyl-tetra-decanoyl-ACP + NAD+  (cytosol)

27. 13-methyl-tetra-decanoyl-ACPmalonyl-[acyl-carrier-protein] C-acyltransferase (decarboxylating), EC 2.3.1.41
   13-methyl-tetra-decanoyl-ACP + H+ + Malonyl-[acyl-carrier protein] -> 15-methyl-3-oxo-hexa-decanoyl-ACP + acyl carrier protein + CO2  (cytosol)
   Genes: HMPREF9394_RS08555 and HMPREF9394_RS08580

28. 15-methyl-3-oxo-hexa-decanoyl-ACPNADP+ oxidoreductase, EC 1.1.1.100
   15-methyl-3-oxo-hexa-decanoyl-ACP + H+ + NADPH <-> 15-methyl-3-hydroxy-hexa-decanoyl-ACP + NADP+  (cytosol)
   Genes: HMPREF9394_RS08560

29. 15-methyl-3-hydroxy-hexa-decanoyl-ACP hydro-lyase, EC 4.2.1.59
   15-methyl-3-hydroxy-hexa-decanoyl-ACP -> 15-methyl-trans-hexa-dec-2-enoyl-ACP + H2O  (cytosol)

30. 15-methyl-trans-hexa-dec-2-enoyl-ACPNAD+ oxidoreductase (A-specific), EC 1.3.1.9
   15-methyl-trans-hexa-dec-2-enoyl-ACP + H+ + NADH -> 15-methyl-hexa-decanoyl-ACP + NAD+  (cytosol)

31. 4-methyl-3-oxo-hexanoyl-ACPmalonyl-[acyl-carrier-protein] C-acyltransferase (decarboxylating), EC 2.3.1.41
   2-methylbutanoyl-ACP,2-methylbutyryl-ACP + H+ + Malonyl-[acyl-carrier protein] -> 4-methyl-3-oxo-hexanoyl-ACP + acyl carrier protein + CO2  (cytosol)
   Genes: HMPREF9394_RS08580 and HMPREF9394_RS08555

32. 4-methyl-3-oxo-hexanoyl-ACPNADP+ oxidoreductase, EC 1.1.1.100
   4-methyl-3-oxo-hexanoyl-ACP + H+ + NADPH <-> 4-methyl-3-hydroxy-hexanoyl-ACP + NADP+  (cytosol)
   Genes: HMPREF9394_RS08560

33. 4-methyl-3-hydroxy-hexanoyl-ACP hydro-lyase, EC 4.2.1.59
   4-methyl-3-hydroxy-hexanoyl-ACP -> 4-methyl-trans-hex-2-enoyl-ACP + H2O  (cytosol)

34. 4mthex2eACP[c][e]:nad[c]P+ oxidoreductase (A-specific), EC 1.3.1.10
   4-methyl-trans-hex-2-enoyl-ACP + H+ + NADPH -> 4-methyl-hexanoyl-ACP + NADP+  (cytosol)

35. 4-methyl-hexanoyl-ACPmalonyl-[acyl-carrier-protein] C-acyltransferase (decarboxylating), EC 2.3.1.41
   4-methyl-hexanoyl-ACP + H+ + Malonyl-[acyl-carrier protein] -> 6-methyl-3-oxo-octanoyl-ACP + acyl carrier protein + CO2  (cytosol)
   Genes: HMPREF9394_RS08580 and HMPREF9394_RS08555

36. 6-methyl-3-oxo-octanoyl-ACPNADP+ oxidoreductase, EC 1.1.1.100
   6-methyl-3-oxo-octanoyl-ACP + H+ + NADPH <-> 6-methyl-3-hydroxy-octanoyl-ACP + NADP+  (cytosol)
   Genes: HMPREF9394_RS08560

37. 6-methyl-3-hydroxy-octanoyl-ACP hydro-lyase, EC 4.2.1.59
   6-methyl-3-hydroxy-octanoyl-ACP -> 6-methyl-trans-oct-2-enoyl-ACP + H2O  (cytosol)

38. 6-methyl-trans-oct-2-enoyl-ACPNAD+ oxidoreductase (A-specific), EC 1.3.1.9
   6-methyl-trans-oct-2-enoyl-ACP + H+ + NADH -> 6-methyl-octanoyl-ACP + NAD+  (cytosol)

39. 6-methyl-octanoyl-ACPmalonyl-[acyl-carrier-protein] C-acyltransferase (decarboxylating), EC 2.3.1.41
   6-methyl-octanoyl-ACP + H+ + Malonyl-[acyl-carrier protein] -> 8-methyl-3-oxo-decanoyl-ACP + acyl carrier protein + CO2  (cytosol)
   Genes: HMPREF9394_RS08580 and HMPREF9394_RS08555

40. 8-methyl-3-oxo-decanoyl-ACPNADP+ oxidoreductase, EC 1.1.1.100
   8-methyl-3-oxo-decanoyl-ACP + H+ + NADPH <-> 8-methyl-3-hydroxy-decanoyl-ACP + NADP+  (cytosol)
   Genes: HMPREF9394_RS08560

41. 8-methyl-3-hydroxy-decanoyl-ACP hydro-lyase, EC 4.2.1.59
   8-methyl-3-hydroxy-decanoyl-ACP -> 8-methyl-trans-dec-2-enoyl-ACP + H2O  (cytosol)

42. 8-methyl-trans-dec-2-enoyl-ACPNAD+ oxidoreductase (A-specific), EC 1.3.1.9
   8-methyl-trans-dec-2-enoyl-ACP + H+ + NADH -> 8-methyl-decanoyl-ACP + NAD+  (cytosol)

43. 8-methyl-decanoyl-ACPmalonyl-[acyl-carrier-protein] C-acyltransferase (decarboxylating), EC 2.3.1.41
   8-methyl-decanoyl-ACP + H+ + Malonyl-[acyl-carrier protein] -> 10-methyl-3-oxo-dodecanoyl-ACP + acyl carrier protein + CO2  (cytosol)
   Genes: HMPREF9394_RS08580 and HMPREF9394_RS08555

44. 10-methyl-3-oxo-dodecanoyl-ACPNADP+ oxidoreductase, EC 1.1.1.100
   10-methyl-3-oxo-dodecanoyl-ACP + H+ + NADPH <-> 10-methyl-3-hydroxy-dodecanoyl-ACP + NADP+  (cytosol)
   Genes: HMPREF9394_RS08560

45. 10-methyl-3-hydroxy-dodecanoyl-ACP hydro-lyase, EC 4.2.1.59
   10-methyl-3-hydroxy-dodecanoyl-ACP -> 10-methyl-trans-dodec-2-enoyl-ACP + H2O  (cytosol)

46. 10mtddec2eACP[c][e]:nad[c]P+ oxidoreductase (A-specific), EC 1.3.1.10
   10-methyl-trans-dodec-2-enoyl-ACP + H+ + NADPH -> 10-methyl-dodecanoyl-ACP + NADP+  (cytosol)

47. 10-methyl-dodecanoyl-ACPmalonyl-[acyl-carrier-protein] C-acyltransferase (decarboxylating), EC 2.3.1.41
   10-methyl-dodecanoyl-ACP + H+ + Malonyl-[acyl-carrier protein] -> 12-methyl-3-oxo-tetra-decanoyl-ACP + acyl carrier protein + CO2  (cytosol)
   Genes: HMPREF9394_RS08555 and HMPREF9394_RS08580

48. 12-methyl-3-oxo-tetra-decanoyl-ACPNADP+ oxidoreductase, EC 1.1.1.100
   12-methyl-3-oxo-tetra-decanoyl-ACP + H+ + NADPH <-> 12-methyl-3-hydroxy-tetra-decanoyl-ACP + NADP+  (cytosol)
   Genes: HMPREF9394_RS08560

49. 12-methyl-3-hydroxy-tetra-decanoyl-ACP hydro-lyase, EC 4.2.1.59
   12-methyl-3-hydroxy-tetra-decanoyl-ACP -> 12-methyl-trans-tetra-dec-2-enoyl-ACP + H2O  (cytosol)

50. 12-methyl-trans-tetra-dec-2-enoyl-ACPNAD+ oxidoreductase (A-specific), EC 1.3.1.9
   12-methyl-trans-tetra-dec-2-enoyl-ACP + H+ + NADH -> 12-methyl-tetra-decanoyl-ACP + NAD+  (cytosol)

51. 12-methyl-tetra-decanoyl-ACPmalonyl-[acyl-carrier-protein] C-acyltransferase (decarboxylating), EC 2.3.1.41
   12-methyl-tetra-decanoyl-ACP + H+ + Malonyl-[acyl-carrier protein] -> 14-methyl-3-oxo-hexa-decanoyl-ACP + acyl carrier protein + CO2  (cytosol)
   Genes: HMPREF9394_RS08555 and HMPREF9394_RS08580

52. 14-methyl-3-oxo-hexa-decanoyl-ACPNADP+ oxidoreductase, EC 1.1.1.100
   14-methyl-3-oxo-hexa-decanoyl-ACP + H+ + NADPH <-> 14-methyl-3-hydroxy-hexa-decanoyl-ACP + NADP+  (cytosol)
   Genes: HMPREF9394_RS08560

53. 14-methyl-3-hydroxy-hexa-decanoyl-ACP hydro-lyase, EC 4.2.1.59
   14-methyl-3-hydroxy-hexa-decanoyl-ACP -> 14-methyl-trans-hexa-dec-2-enoyl-ACP + H2O  (cytosol)

54. 14mtpalm2eACP[c][e]:nad[c]P+ oxidoreductase (A-specific), EC 1.3.1.10
   14-methyl-trans-hexa-dec-2-enoyl-ACP + H+ + NADPH -> 14-methyl-hexa-decanoyl-ACP + NADP+  (cytosol)

55. 4-methyl-pentanoyl-ACPmalonyl-[acyl-carrier-protein] C-acyltransferase (decarboxylating), EC 2.3.1.41
   4-methyl-pentanoyl-ACP + H+ + Malonyl-[acyl-carrier protein] -> 6-methyl-3-oxo-heptanoyl-ACP + acyl carrier protein + CO2  (cytosol)
   Genes: HMPREF9394_RS08580 and HMPREF9394_RS08555

56. 6-methyl-3-oxo-heptanoyl-ACPNADP+ oxidoreductase, EC 1.1.1.100
   6-methyl-3-oxo-heptanoyl-ACP + H+ + NADPH <-> 6-methyl-3-hydroxy-heptanoyl-ACP + NADP+  (cytosol)
   Genes: HMPREF9394_RS08560

57. 6-methyl-heptanoyl-ACPmalonyl-[acyl-carrier-protein] C-acyltransferase (decarboxylating), EC 2.3.1.41
   6-methyl-heptanoyl-ACP + H+ + Malonyl-[acyl-carrier protein] -> 8-methyl-3-oxo-nonanoyl-ACP + acyl carrier protein + CO2  (cytosol)
   Genes: HMPREF9394_RS08580 and HMPREF9394_RS08555

58. 8-methyl-3-oxo-nonanoyl-ACPNADP+ oxidoreductase, EC 1.1.1.100
   8-methyl-3-oxo-nonanoyl-ACP + H+ + NADPH <-> 8-methyl-3-hydroxy-nonanoyl-ACP + NADP+  (cytosol)
   Genes: HMPREF9394_RS08560

59. 8-methyl-nonanoyl-ACPmalonyl-[acyl-carrier-protein] C-acyltransferase (decarboxylating), EC 2.3.1.41
   8-methyl-nonanoyl-ACP + H+ + Malonyl-[acyl-carrier protein] -> 10-methyl-3-oxo-undecanoyl-ACP + acyl carrier protein + CO2  (cytosol)
   Genes: HMPREF9394_RS08580 and HMPREF9394_RS08555

60. 10-methyl-3-oxo-undecanoyl-ACPNADP+ oxidoreductase, EC 1.1.1.100
   10-methyl-3-oxo-undecanoyl-ACP + H+ + NADPH <-> 10-methyl-3-hydroxy-undecanoyl-ACP + NADP+  (cytosol)
   Genes: HMPREF9394_RS08560

61. 3-hydroxyacyl-CoA dehydratase (3-hydroxybutanoyl-CoA), EC 4.2.1.17
   (S)-3-hydroxybutanoyl-CoA(4-) <-> crotonoyl-CoA(4-) + H2O  (cytosol)
   Genes: DQM63_RS02170 [WP_002901188.1]

62. 3-hydroxyacyl-CoA dehydratase (3-hydroxyisobutyryl-CoA), EC 4.2.1.17
   2-Methylprop-2-enoyl-CoA + H2O -> (S)-3-Hydroxyisobutyryl-CoA  (cytosol)
   Genes: DQM63_RS02170 [WP_002901188.1]

63. 3-hydroxyacyl-CoA dehydratase (3-hydroxyoctanoyl-CoA), EC 4.2.1.17
   (S)-3-Hydroxyoctanoyl-CoA <-> H2O + trans-Oct-2-enoyl-CoA  (cytosol)
   Genes: DQM63_RS02170 [WP_002901188.1]

64. acyl-CoA dehydrogenase (octanoyl-CoA), reversed, EC 1.3.8.7, 1.3.8.8
   H+ + NADH + trans-Oct-2-enoyl-CoA -> NAD+ + Octanoyl-CoA (n-C8:0CoA)  (cytosol)
   Genes: HMPREF9394_RS08520

65. 3-hydroxyacyl-CoA dehydratase (3-hydroxydecanoyl-CoA), EC 4.2.1.17
   (S)-3-Hydroxydecanoyl-CoA <-> trans-Dec-2-enoyl-CoA + H2O  (cytosol)
   Genes: DQM63_RS02170 [WP_002901188.1]

66. acyl-CoA dehydrogenase (decanoyl-CoA), reversed, EC 1.3.8.7, 1.3.8.8
   trans-Dec-2-enoyl-CoA + H+ + NADH -> Decanoyl-CoA (n-C10:0CoA) + NAD+  (cytosol)
   Genes: HMPREF9394_RS08520

67. 3-hydroxyacyl-CoA dehydratase (3-hydroxydodecanoyl-CoA), EC 4.2.1.17
   (S)-3-Hydroxydodecanoyl-CoA <-> trans-Dodec-2-enoyl-CoA + H2O  (cytosol)
   Genes: DQM63_RS02170 [WP_002901188.1]

68. acyl-CoA dehydrogenase (dodecanoyl-CoA), reversed, EC 1.3.8.7, 1.3.8.8
   trans-Dodec-2-enoyl-CoA + H+ + NADH -> Dodecanoyl-CoA (n-C12:0CoA) + NAD+  (cytosol)
   Genes: HMPREF9394_RS08520

69. 3-hydroxyacyl-CoA dehydratase (3-hydroxytetradecanoyl-CoA), EC 4.2.1.17
   (S)-3-Hydroxytetradecanoyl-CoA <-> H2O + trans-Tetradec-2-enoyl-CoA  (cytosol)
   Genes: DQM63_RS02170 [WP_002901188.1]

70. acyl-CoA dehydrogenase (tetradecanoyl-CoA), reversed, EC 1.3.8.7, 1.3.8.8
   H+ + NADH + trans-Tetradec-2-enoyl-CoA -> NAD+ + Tetradecanoyl-CoA (n-C14:0CoA)  (cytosol)
   Genes: HMPREF9394_RS08520

71. 3-hydroxyacyl-CoA dehydratase (3-hydroxyhexadecanoyl-CoA), EC 4.2.1.17
   (S)-3-Hydroxyhexadecanoyl-CoA <-> H2O + trans-Hexadec-2-enoyl-CoA  (cytosol)
   Genes: DQM63_RS02170 [WP_002901188.1]

72. acyl-CoA dehydrogenase (hexadecanoyl-CoA), irreversible, EC 1.3.8.7, 1.3.8.8
   H+ + trans-Hexadec-2-enoyl-CoA + NADH -> NAD+ + Palmitoyl-CoA (n-C16:0CoA)  (cytosol)
   Genes: HMPREF9394_RS08520

73. 2-Methylprop-2-enoyl-CoA (2-Methylbut-2-enoyl-CoA), EC 4.2.1.17
   2-methylcrotonoyl-CoA(4-) + H2O <-> (2S,3S)-3-hydroxy-2-methylbutanoyl-CoA(4-)  (cytosol)
   Genes: DQM63_RS02170 [WP_002901188.1]

74. beta-ketoacyl-ACP synthase, EC 2.3.1.41
   Acetyl-ACP + H+ + Malonyl-[acyl-carrier protein] -> acyl carrier protein + Acetoacetyl-ACP + CO2  (cytosol)
   Genes: HMPREF9394_RS08555 and HMPREF9394_RS08580

75. 3-oxoacyl-[acyl-carrier-protein] reductase (n-C4:0), EC 1.1.1.100
   Acetoacetyl-ACP + H+ + NADPH <-> (3R)-3-Hydroxyacyl-[acyl-carrier protein] + NADP+  (cytosol)
   Genes: HMPREF9394_RS08560

76. 3-hydroxyacyl-[acyl-carrier-protein] dehydratase (n-C4:0), EC 4.2.1.59
   (3R)-3-Hydroxyacyl-[acyl-carrier protein] -> But-2-enoyl-[acyl-carrier protein] + H2O  (cytosol)

77. enoyl-[acyl-carrier-protein] reductase (NADH) (n-C4:0), EC 1.3.1.9
   But-2-enoyl-[acyl-carrier protein] + H+ + NADH -> Butyryl-ACP (n-C4:0ACP) + NAD+  (cytosol)

78. 3-oxoacyl-[acyl-carrier-protein] synthase (n-C6:0), EC 2.3.1.41
   Butyryl-ACP (n-C4:0ACP) + H+ + Malonyl-[acyl-carrier protein] -> 3-Oxohexanoyl-[acyl-carrier protein] + acyl carrier protein + CO2  (cytosol)
   Genes: HMPREF9394_RS08580 and HMPREF9394_RS08555

79. 3-oxoacyl-[acyl-carrier-protein] reductase (n-C6:0), EC 1.1.1.100
   3-Oxohexanoyl-[acyl-carrier protein] + H+ + NADPH <-> (R)-3-Hydroxyhexanoyl-[acyl-carrier protein] + NADP+  (cytosol)
   Genes: HMPREF9394_RS08560

80. 3-hydroxyacyl-[acyl-carrier-protein] dehydratase (n-C6:0), EC 4.2.1.59
   (R)-3-Hydroxyhexanoyl-[acyl-carrier protein] -> H2O + trans-Hex-2-enoyl-[acyl-carrier protein]  (cytosol)

81. enoyl-[acyl-carrier-protein] reductase (NADH) (n-C6:0), EC 1.3.1.9
   H+ + NADH + trans-Hex-2-enoyl-[acyl-carrier protein] -> Hexanoyl-ACP (n-C6:0ACP) + NAD+  (cytosol)

82. 3-oxoacyl-[acyl-carrier-protein] synthase (n-C8:0), EC 2.3.1.41
   H+ + Hexanoyl-ACP (n-C6:0ACP) + Malonyl-[acyl-carrier protein] -> 3-Oxooctanoyl-[acyl-carrier protein] + acyl carrier protein + CO2  (cytosol)
   Genes: HMPREF9394_RS08580 and HMPREF9394_RS08555

83. 3-oxoacyl-[acyl-carrier-protein] reductase (n-C8:0), EC 1.1.1.100
   3-Oxooctanoyl-[acyl-carrier protein] + H+ + NADPH <-> (R)-3-Hydroxyoctanoyl-[acyl-carrier protein] + NADP+  (cytosol)
   Genes: HMPREF9394_RS08560

84. 3-hydroxyacyl-[acyl-carrier-protein] dehydratase (n-C8:0), EC 4.2.1.59
   (R)-3-Hydroxyoctanoyl-[acyl-carrier protein] -> H2O + trans-Oct-2-enoyl-[acyl-carrier protein]  (cytosol)

85. enoyl-[acyl-carrier-protein] reductase (NADH) (n-C8:0), EC 1.3.1.9
   H+ + NADH + trans-Oct-2-enoyl-[acyl-carrier protein] -> NAD+ + Octanoyl-ACP (n-C8:0ACP)  (cytosol)

86. 3-oxoacyl-[acyl-carrier-protein] synthase (n-C10:0), EC 2.3.1.41
   H+ + Malonyl-[acyl-carrier protein] + Octanoyl-ACP (n-C8:0ACP) -> 3-Oxodecanoyl-[acyl-carrier protein] + acyl carrier protein + CO2  (cytosol)
   Genes: HMPREF9394_RS08580 and HMPREF9394_RS08555

87. 3-oxoacyl-[acyl-carrier-protein] reductase (n-C10:0), EC 1.1.1.100
   3-Oxodecanoyl-[acyl-carrier protein] + H+ + NADPH <-> (R)-3-Hydroxydecanoyl-[acyl-carrier protein] + NADP+  (cytosol)
   Genes: HMPREF9394_RS08560

88. 3-hydroxyacyl-[acyl-carrier-protein] dehydratase (n-C10:0), EC 4.2.1.59
   (R)-3-Hydroxydecanoyl-[acyl-carrier protein] -> H2O + trans-Dec-2-enoyl-[acyl-carrier protein]  (cytosol)

89. enoyl-[acyl-carrier-protein] reductase (NADH) (n-C10:0), EC 1.3.1.9
   H+ + NADH + trans-Dec-2-enoyl-[acyl-carrier protein] -> Decanoyl-ACP (n-C10:0ACP) + NAD+  (cytosol)

90. 3-oxoacyl-[acyl-carrier-protein] synthase (n-C12:0), EC 2.3.1.41
   Decanoyl-ACP (n-C10:0ACP) + H+ + Malonyl-[acyl-carrier protein] -> 3-Oxododecanoyl-[acyl-carrier protein] + acyl carrier protein + CO2  (cytosol)
   Genes: HMPREF9394_RS08555 and HMPREF9394_RS08580

91. 3-oxoacyl-[acyl-carrier-protein] reductase (n-C12:0), EC 1.1.1.100
   3-Oxododecanoyl-[acyl-carrier protein] + H+ + NADPH <-> (R)-3-Hydroxydodecanoyl-[acyl-carrier protein] + NADP+  (cytosol)
   Genes: HMPREF9394_RS08560

92. 3-hydroxyacyl-[acyl-carrier-protein] dehydratase (n-C12:0), EC 4.2.1.59
   (R)-3-Hydroxydodecanoyl-[acyl-carrier protein] -> H2O + trans-Dodec-2-enoyl-[acyl-carrier protein]  (cytosol)

93. enoyl-[acyl-carrier-protein] reductase (NADH) (n-C12:0), EC 1.3.1.9
   H+ + NADH + trans-Dodec-2-enoyl-[acyl-carrier protein] -> Dodecanoyl-ACP (n-C12:0ACP) + NAD+  (cytosol)

94. 3-oxoacyl-[acyl-carrier-protein] synthase (n-C14:0), EC 2.3.1.41
   Dodecanoyl-ACP (n-C12:0ACP) + H+ + Malonyl-[acyl-carrier protein] -> 3-Oxotetradecanoyl-[acyl-carrier protein] + acyl carrier protein + CO2  (cytosol)
   Genes: HMPREF9394_RS08555 and HMPREF9394_RS08580

95. 3-oxoacyl-[acyl-carrier-protein] reductase (n-C14:0), EC 1.1.1.100
   3-Oxotetradecanoyl-[acyl-carrier protein] + H+ + NADPH <-> (R)-3-Hydroxytetradecanoyl-[acyl-carrier protein] + NADP+  (cytosol)
   Genes: HMPREF9394_RS08560

96. 3-hydroxyacyl-[acyl-carrier-protein] dehydratase (n-C14:0), EC 4.2.1.59
   (R)-3-Hydroxytetradecanoyl-[acyl-carrier protein] -> H2O + trans-Tetradec-2-enoyl-[acyl-carrier protein]  (cytosol)

97. enoyl-[acyl-carrier-protein] reductase (NADH) (n-C14:0), EC 1.3.1.9
   H+ + NADH + trans-Tetradec-2-enoyl-[acyl-carrier protein] -> Myristoyl-ACP (n-C14:0ACP) + NAD+  (cytosol)

98. 3-oxoacyl-[acyl-carrier-protein] synthase (n-C16:0), EC 2.3.1.41
   H+ + Malonyl-[acyl-carrier protein] + Myristoyl-ACP (n-C14:0ACP) -> 3-Oxohexadecanoyl-[acyl-carrier protein] + acyl carrier protein + CO2  (cytosol)
   Genes: HMPREF9394_RS08555 and HMPREF9394_RS08580

99. 3-oxoacyl-[acyl-carrier-protein] reductase (n-C16:0), EC 1.1.1.100
   3-Oxohexadecanoyl-[acyl-carrier protein] + H+ + NADPH <-> R-3-hydroxypalmitoyl-[acyl-carrier protein] + NADP+  (cytosol)
   Genes: HMPREF9394_RS08560

100. 3-hydroxyacyl-[acyl-carrier-protein] dehydratase (n-C16:0), EC 4.2.1.59
   R-3-hydroxypalmitoyl-[acyl-carrier protein] -> H2O + trans-Hexadec-2-enoyl-[acyl-carrier protein]  (cytosol)

101. enoyl-[acyl-carrier-protein] reductase (NADH) (n-C16:0), EC 1.3.1.9
   H+ + NADH + trans-Hexadec-2-enoyl-[acyl-carrier protein] -> NAD+ + Palmitoyl-ACP (n-C16:0ACP)  (cytosol)

102. 3-oxoacyl-[acyl-carrier-protein] synthase (n-C18:0), EC 2.3.1.41
   H+ + Malonyl-[acyl-carrier protein] + Palmitoyl-ACP (n-C16:0ACP) -> 3-Oxooctadecanoyl-[acyl-carrier protein] + acyl carrier protein + CO2  (cytosol)
   Genes: HMPREF9394_RS08580 and HMPREF9394_RS08555

103. 3-oxoacyl-[acyl-carrier-protein] reductase (n-C18:0), EC 1.1.1.100
   3-Oxooctadecanoyl-[acyl-carrier protein] + H+ + NADPH <-> (R)-3-Hydroxyoctadecanoyl-[acyl-carrier protein] + NADP+  (cytosol)
   Genes: HMPREF9394_RS08560

104. 3-hydroxyacyl-[acyl-carrier-protein] dehydratase (n-C18:0), EC 4.2.1.59
   (R)-3-Hydroxyoctadecanoyl-[acyl-carrier protein] -> H2O + trans-octadec-2-enoyl-[acyl-carrier protein]  (cytosol)

105. enoyl-[acyl-carrier-protein] reductase (NADH) (n-C18:0), EC 1.3.1.9
   H+ + NADH + trans-octadec-2-enoyl-[acyl-carrier protein] -> NAD+ + Octadecanoyl-ACP (n-C18:0ACP)  (cytosol)